Riboflavin metabolism - Duganella dendranthematis
KEGG pathway dug00740
Organism: Duganella dendranthematis (Prokaryotes > Bacteria > Betaproteobacteria > Duganella)
Projected from a reference pathway through KEGG orthologs, so not all of it need apply to this organism.
Class: Metabolism > Metabolism of cofactors and vitamins

Riboflavin biosynthesis, plants and bacteria, GTP => riboflavin/FMN/FAD (module M00125, complete in this genome)
Step 1: GTP => 2,5-Diamino-6-(5-phospho-D-ribosylamino)pyrimidin-4(3H)-one. GTP + 4 H2O <=> Formate + 2,5-Diamino-6-(5-phospho-D-ribosylamino)pyrimidin-4(3H)-one + 2 Orthophosphate (R00425, EC 3.5.4.25). Catalysed by GTP cyclohydrolase II: ribA (HH213_01395); 3,4-dihydroxy 2-butanone 4-phosphate synthase / GTP cyclohydrolase II: ribB (HH213_20395).
Step 2: 2,5-Diamino-6-(5-phospho-D-ribosylamino)pyrimidin-4(3H)-one => 5-Amino-6-(5'-phosphoribosylamino)uracil. 2,5-Diamino-6-(5-phospho-D-ribosylamino)pyrimidin-4(3H)-one + H2O <=> 5-Amino-6-(5'-phosphoribosylamino)uracil + Ammonia (R03459, EC 3.5.4.26). Catalysed by diaminohydroxyphosphoribosylaminopyrimidine deaminase / 5-amino-6-(5-phosphoribosylamino)uracil reductase: ribD (HH213_20365).
Step 3: 5-Amino-6-(5'-phosphoribosylamino)uracil => 5-Amino-6-(5'-phospho-D-ribitylamino)uracil. 5-Amino-6-(5'-phospho-D-ribitylamino)uracil + NADP+ <=> 5-Amino-6-(5'-phosphoribosylamino)uracil + NADPH + H+ (R03458, EC 1.1.1.193). Catalysed by diaminohydroxyphosphoribosylaminopyrimidine deaminase / 5-amino-6-(5-phosphoribosylamino)uracil reductase: ribD.
Step 4: 5-Amino-6-(5'-phospho-D-ribitylamino)uracil => 5-Amino-6-(1-D-ribitylamino)uracil. 5-Amino-6-(5'-phospho-D-ribitylamino)uracil + H2O <=> 5-Amino-6-(1-D-ribitylamino)uracil + Orthophosphate (R07280, EC 3.1.3.104). Catalysed by FMN hydrolase / 5-amino-6-(5-phospho-D-ribitylamino)uracil phosphatase: HH213_08770.
Step 5: New starting compound: D-Ribulose 5-phosphate => L-3,4-Dihydroxybutan-2-one 4-phosphate. D-Ribulose 5-phosphate <=> L-3,4-Dihydroxybutan-2-one 4-phosphate + Formate (R07281, EC 4.1.99.12). Catalysed by 3,4-dihydroxy 2-butanone 4-phosphate synthase: ribB (HH213_01040); 3,4-dihydroxy 2-butanone 4-phosphate synthase / GTP cyclohydrolase II: ribB.
Step 6: 5-Amino-6-(1-D-ribitylamino)uracil + L-3,4-Dihydroxybutan-2-one 4-phosphate => 6,7-Dimethyl-8-(D-ribityl)lumazine. 5-Amino-6-(1-D-ribitylamino)uracil + L-3,4-Dihydroxybutan-2-one 4-phosphate <=> 6,7-Dimethyl-8-(D-ribityl)lumazine + 2 H2O + Orthophosphate (R04457, EC 2.5.1.78). Catalysed by 6,7-dimethyl-8-ribityllumazine synthase: HH213_20400.
Step 7: 6,7-Dimethyl-8-(D-ribityl)lumazine => Riboflavin. 2 6,7-Dimethyl-8-(D-ribityl)lumazine <=> Riboflavin + 5-Amino-6-(1-D-ribitylamino)uracil (R00066, EC 2.5.1.9). Catalysed by riboflavin synthase: HH213_20370.
Step 8: Riboflavin => FMN. ATP + Riboflavin <=> ADP + FMN (R00549, EC 2.7.1.26). Catalysed by riboflavin kinase / FMN adenylyltransferase: HH213_04555.
Step 9: FMN => FAD. ATP + FMN <=> Diphosphate + FAD (R00161, EC 2.7.7.2). Catalysed by riboflavin kinase / FMN adenylyltransferase: HH213_04555.

Further reactions
- FMN => Riboflavin. FMN + H2O <=> Riboflavin + Orthophosphate (R00548, EC 3.1.3.102). Catalysed by FMN hydrolase / 5-amino-6-(5-phospho-D-ribitylamino)uracil phosphatase: HH213_08770.
- Reduced FMN => Dimethylbenzimidazole. Reduced FMN + Oxygen <=> Dimethylbenzimidazole + D-Erythrose 4-phosphate + H2O (R09083, EC 1.13.11.79). Catalysed by 5,6-dimethylbenzimidazole synthase: bluB (HH213_14780).
- Dimethylallyl phosphate + Reduced FMN => Prenylated FMNH2. Dimethylallyl phosphate + Reduced FMN <=> Prenylated FMNH2 + Orthophosphate (R11225, EC 2.5.1.129). Catalysed by flavin prenyltransferase: HH213_10455.
- FMN => Reduced FMN. Reduced FMN + NADP+ <=> FMN + NADPH + H+ (R05706, EC 1.5.1.38). Catalysed by FMN reductase: ssuE (HH213_28540).
- Dimethylallyl diphosphate => Dimethylallyl phosphate. Dimethylallyl diphosphate + H2O <=> Dimethylallyl phosphate + Orthophosphate (R12896, EC 3.6.1.-). Catalysed by ADP-ribose diphosphatase: HH213_01490.

Modules complete in this genome
- Riboflavin biosynthesis, plants and bacteria, GTP => riboflavin/FMN/FAD (M00125)
